EMBL GEMs Roseomonas rosea DSM 14916: Transport
Organism: Roseomonas rosea DSM 14916
60 reactions and 61 genes.
The model file names no subsystems; reactions are grouped by the subsystem or pathway that their identifiers have in BiGG, VMH, KEGG or MetaCyc, so a group may be only a fragment of its pathway.

1. 2 Phosphoglycolate transport inout via proton symport
   H+ [extracellular space] + 2-Phosphoglycolate [extracellular space] <-> 2-Phosphoglycolate [cytosol] + H+ [cytosol]

2. 3  AMP transport inout via proton symport
   3'-AMP [extracellular space] + H+ [extracellular space] <-> H+ [cytosol] + 3'-AMP [cytosol]

3. 3  CMP transport in via proton symport
   3'-cmp [extracellular space] + H+ [extracellular space] <-> H+ [cytosol] + 3'-cmp [cytosol]

4. Guanosine 3  phsophate transport inout via proton symport
   3'-GMP [extracellular space] + H+ [extracellular space] <-> H+ [cytosol] + 3'-GMP [cytosol]

5. 3  UMP transport in via proton symport
   3'-UMP [extracellular space] + H+ [extracellular space] <-> H+ [cytosol] + 3'-UMP [cytosol]

6. 4-hydroxy-L-threonine transport
   4-Hydroxy-L-threonine [extracellular space] <-> 4-Hydroxy-L-threonine [periplasm]
   Genes: WP_073136220.1

7. Adenosine transport in via proton symport
   Adenosine [extracellular space] + H+ [extracellular space] -> Adenosine [cytosol] + H+ [cytosol]
   Genes: WP_086062515.1

8. L-arabinose transport via proton symport
   L-Arabinose [extracellular space] + H+ [extracellular space] <-> L-Arabinose [cytosol] + H+ [cytosol]

9. Calcium efflux  via ABC system, EC 3.6.3, 3.6.3.8
   ATP [cytosol] + Calcium [cytosol] + H2O [cytosol] -> ADP [cytosol] + H+ [cytosol] + Phosphate [cytosol] + Calcium [extracellular space]
   Genes: WP_073139107.1

10. Cadmium transport out via ABC system, EC 3.6.3.46
   ATP [cytosol] + Cadmium [cytosol] + H2O [cytosol] -> ADP [cytosol] + H+ [cytosol] + Phosphate [cytosol] + Cadmium [extracellular space]
   Genes: WP_073135172.1

11. Cadminum transport out via antiport
   Cadmium [cytosol] + H+ [extracellular space] + Potassium [extracellular space] -> H+ [cytosol] + Potassium [cytosol] + Cadmium [extracellular space]
   Genes: WP_073135201.1

12. Choline sulfate transport in via ABC system
   ATP [cytosol] + H2O [cytosol] + Choline sulfate [extracellular space] -> ADP [cytosol] + H+ [cytosol] + Phosphate [cytosol] + Choline sulfate [cytosol]

13. Citrate transport in via Ni complex
   Citrate [extracellular space] + H+ [extracellular space] + Nickel [extracellular space] -> Citrate [cytosol] + H+ [cytosol] + Nickel [cytosol]

14. Chromate transport out via proton antiport
   H+ [extracellular space] + Chromate [cytosol] -> H+ [cytosol] + Chromate [extracellular space]
   Genes: WP_073133524.1

15. Copper export via ATPase, EC 3.6.3.4
   ATP [cytosol] + Cu2+ [cytosol] + H2O [cytosol] -> ADP [cytosol] + H+ [cytosol] + Phosphate [cytosol] + Cu2+ [extracellular space]
   Genes: WP_073139730.1 or WP_073139765.1 or WP_086062471.1

16. Cytidine transport in via proton symport
   Cytidine [extracellular space] + H+ [extracellular space] -> Cytidine [cytosol] + H+ [cytosol]
   Genes: WP_086062515.1

17. Diacetyl transport out via proton antiport
   H+ [extracellular space] + Diacetyl [cytosol] -> H+ [cytosol] + Diacetyl [extracellular space]

18. Dipeptide transport via ABC system  cgly
   ATP [cytosol] + H2O [cytosol] + Cys-Gly [extracellular space] -> ADP [cytosol] + Cys-Gly [cytosol] + H+ [cytosol] + Phosphate [cytosol]
   Genes: WP_073131301.1 and WP_073135368.1 and WP_073135376.1 and WP_073136616.1

19. 1-deoxy-d-xyluose transport
   1-deoxy-D-xylulose [extracellular space] <-> 1-deoxy-D-xylulose [periplasm]
   Genes: WP_073136220.1

20. Iron (II) transport via ABC system
   ATP [cytosol] + H2O [cytosol] + Fe2+ [extracellular space] -> ADP [cytosol] + Fe2+ [cytosol] + H+ [cytosol] + Phosphate [cytosol]
   Genes: WP_073139337.1 or (WP_073131378.1 and WP_073134286.1)

21. Iron (III) transport via ABC system, EC 3.6.3.30
   ATP [cytosol] + H2O [cytosol] + Fe3+ [extracellular space] -> ADP [cytosol] + Fe3+ [cytosol] + H+ [cytosol] + Phosphate [cytosol]
   Genes: WP_073131378.1 and WP_073134286.1

22. Ferric iron uptake, plasma membrane
   Fe3+ [extracellular space] -> Fe3+ [cytosol]
   Genes: WP_073139069.1

23. D-fructose transport via PEP:Pyr PTS
   Phosphoenolpyruvate [cytosol] + D-Fructose [extracellular space] -> D-Fructose 1-phosphate [cytosol] + Pyruvate [cytosol]
   Genes: WP_073135281.1 or (WP_073136762.1 and WP_073136764.1)

24. Fumarate reversible transport via symport
   Fumarate [extracellular space] + H+ [extracellular space] <-> Fumarate [cytosol] + H+ [cytosol]
   Genes: WP_073134352.1

25. D-gluconate transport via proton symport, reversible
   D-Gluconate [extracellular space] + H+ [extracellular space] <-> D-Gluconate [cytosol] + H+ [cytosol]
   Genes: WP_073140432.1

26. D-glucuronate transport via proton symport, reversible
   D-Glucuronate [extracellular space] + H+ [extracellular space] <-> D-Glucuronate [cytosol] + H+ [cytosol]
   Genes: WP_073132166.1

27. L-glutamine transport via ABC system, EC 3.6.3.21
   ATP [cytosol] + H2O [cytosol] + L-Glutamine [extracellular space] -> ADP [cytosol] + L-Glutamine [cytosol] + H+ [cytosol] + Phosphate [cytosol]
   Genes: WP_073131802.1 and WP_073136083.1 and WP_073137825.1

28. L-glutamate transport via ABC system, EC 3.6.3.21
   ATP [cytosol] + H2O [cytosol] + L-Glutamate [extracellular space] -> ADP [cytosol] + L-Glutamate [cytosol] + H+ [cytosol] + Phosphate [cytosol]
   Genes: WP_073131799.1 and WP_073137825.1

29. Glycine transport via ABC system
   ATP [cytosol] + H2O [cytosol] + Glycine [periplasm] -> ADP [cytosol] + Glycine [cytosol] + H+ [cytosol] + Phosphate [cytosol]
   Genes: WP_073131325.1 and WP_073131326.1 and WP_073138772.1 and WP_086061870.1

30. Glycine betaine transport via proton symport, reversible
   Glycine betaine [extracellular space] + H+ [extracellular space] <-> Glycine betaine [cytosol] + H+ [cytosol]

31. Sn-Glycerol 3-phosphate transport via ABC system, EC 3.6.3.20
   ATP [cytosol] + H2O [cytosol] + Glycerol 3-phosphate [extracellular space] -> ADP [cytosol] + Glycerol 3-phosphate [cytosol] + H+ [cytosol] + Phosphate [cytosol]
   Genes: WP_073132810.1 and WP_073132812.1 and WP_073132814.1 and WP_086061953.1

32. L-gulonate transport
   L-gulonate [extracellular space] <-> L-gulonate [periplasm]
   Genes: WP_073136220.1

33. Hexanesulfonate transport via ABC system
   ATP [cytosol] + H2O [cytosol] + Hexanesulfonate [extracellular space] -> ADP [cytosol] + H+ [cytosol] + Phosphate [cytosol] + Hexanesulfonate [cytosol]

34. Mercury transport
   Hg2+ [extracellular space] <-> Hg2+ [cytosol]

35. Inositol transport in via proton symport
   H+ [extracellular space] + Myo-Inositol [extracellular space] <-> H+ [cytosol] + Myo-Inositol [cytosol]

36. Potassium ABC transporter, EC 3.6.3.12
   ATP [cytosol] + H2O [cytosol] + Potassium [extracellular space] -> ADP [cytosol] + H+ [cytosol] + Potassium [cytosol] + Phosphate [cytosol]
   Genes: WP_073134337.1 and WP_073134339.1 and WP_073134522.1

37. L lysine transport out via proton antiport reversible
   L-Lysine [cytosol] + H+ [extracellular space] -> H+ [cytosol] + L-Lysine [extracellular space]
   Genes: WP_073130911.1

38. D malate transport in via proton symport
   H+ [extracellular space] + D-Malate [extracellular space] -> H+ [cytosol] + D-Malate [cytosol]

39. L malate reversible transport via proton symport
   H+ [extracellular space] + L-Malate [extracellular space] <-> H+ [cytosol] + L-Malate [cytosol]
   Genes: WP_073134352.1

40. Maltotriose transport via ABC system, EC 3.6.3
   ATP [cytosol] + H2O [cytosol] + Maltotriose [extracellular space] -> ADP [cytosol] + H+ [cytosol] + Maltotriose [cytosol] + Phosphate [cytosol]

41. D-mannose transport via PEP:Pyr PTS
   Phosphoenolpyruvate [cytosol] + D-Mannose [extracellular space] -> D-Mannose 6-phosphate [cytosol] + Pyruvate [cytosol]
   Genes: WP_073135281.1

42. L-methionine transport via ABC system
   ATP [cytosol] + H2O [cytosol] + L-Methionine [extracellular space] -> ADP [cytosol] + H+ [cytosol] + L-Methionine [cytosol] + Phosphate [cytosol]
   Genes: WP_073131271.1 and WP_073131273.1 and WP_073131593.1

43. Magnesium transport via ABC system, EC 3.6.3.2
   ATP [cytosol] + H2O [cytosol] + Magnesium [extracellular space] -> ADP [cytosol] + H+ [cytosol] + Magnesium [cytosol] + Phosphate [cytosol]
   Genes: WP_073139086.1

44. Manganese transport in via proton symport
   H+ [extracellular space] + Mn2+ [extracellular space] -> H+ [cytosol] + Mn2+ [cytosol]
   Genes: WP_073135660.1 or WP_086062273.1

45. Sodium proton antiporter (H:NA is 2)
   Sodium [cytosol] + 2 H+ [extracellular space] -> 2 H+ [cytosol] + Sodium [extracellular space]
   Genes: WP_073137603.1

46. Octadecanoate transport via proton symport
   H+ [periplasm] + Octadecanoate (n-C18:0) [periplasm] -> H+ [cytosol] + Octadecanoate (n-C18:0) [cytosol]
   Genes: WP_073137155.1

47. Octadecenoate transport via proton symport
   H+ [periplasm] + Octadecenoate (n-C18:1) [periplasm] -> H+ [cytosol] + Octadecenoate (n-C18:1) [cytosol]
   Genes: WP_073137155.1

48. Phosphate transport via ABC system, EC 3.6.3.27
   ATP [cytosol] + H2O [cytosol] + Phosphate [extracellular space] -> ADP [cytosol] + H+ [cytosol] + 2 Phosphate [cytosol]
   Genes: WP_073136707.1 and WP_073136709.1 and WP_073136828.1 and WP_086062263.1

49. Phosphate transport in/out via three Na+ symporter
   3 Sodium [extracellular space] + Phosphate [extracellular space] -> 3 Sodium [cytosol] + Phosphate [cytosol]
   Genes: WP_073135901.1

50. Putrescine transport via ABC system, EC 3.6.3.31
   ATP [cytosol] + H2O [cytosol] + Putrescine [extracellular space] -> ADP [cytosol] + H+ [cytosol] + Phosphate [cytosol] + Putrescine [cytosol]
   Genes: WP_073135893.1 and WP_073135894.1 and WP_073136007.1 and WP_086061815.1

51. QUINtex
   Quinate [extracellular space] <-> Quinate [periplasm]
   Genes: WP_073138591.1

52. Sulfate transport in via proton symport
   H+ [extracellular space] + Sulfate [extracellular space] -> H+ [cytosol] + Sulfate [cytosol]
   Genes: WP_073130631.1 or WP_073133915.1

53. Sulfur diffusion
   Sulfur [extracellular space] <-> Sulfur [cytosol]
   Genes: none (spontaneous)

54. Tartrate/succinate antiporter
   Succinate [cytosol] + L-tartrate [extracellular space] <-> L-tartrate [cytosol] + Succinate [extracellular space]

55. Thymidine transport in via proton symport
   H+ [extracellular space] + Thymidine [extracellular space] -> H+ [cytosol] + Thymidine [cytosol]
   Genes: WP_086062515.1

56. Trehalose transport via PEP:Pyr PTS, EC 2.7.1.69
   Phosphoenolpyruvate [cytosol] + Trehalose [extracellular space] -> Pyruvate [cytosol] + Alpha,alpha'-Trehalose 6-phosphate [cytosol]

57. Uracil transport in via proton symport
   H+ [extracellular space] + Uracil [extracellular space] -> H+ [cytosol] + Uracil [cytosol]
   Genes: WP_073129911.1

58. Xanthine transport in via proton symport
   H+ [extracellular space] + Xanthine [extracellular space] -> H+ [cytosol] + Xanthine [cytosol]
   Genes: WP_073135431.1

59. Citrate transport in via Zn complex
   Citrate [extracellular space] + H+ [extracellular space] + Zinc [extracellular space] -> Citrate [cytosol] + H+ [cytosol] + Zinc [cytosol]

60. Zinc transport out via antiport
   Zinc [cytosol] + H+ [extracellular space] + Potassium [extracellular space] -> H+ [cytosol] + Potassium [cytosol] + Zinc [extracellular space]
   Genes: WP_073135201.1